Organism: Chlamydomonas incerta. Proteins placed by automatic annotation (unreviewed entries).

Sub-pathway: D-ribose 5-phosphate from beta-D-ribopyranose
Step 2 of 2: ribokinase (EC 2.7.1.15). Genes: HXX76_000839 (A0A835WF12)
  D-ribose + ATP = D-ribose 5-phosphate + ADP + H(+) [RHEA:13697]

Pathway: D-ribose degradation (carbohydrate metabolism) in Chlamydomonas incerta.
